A KEGG organism pathway
Organism: Candidatus Ruthia magnifica (Calyptogena magnifica) (Prokaryotes > Bacteria > other Gammaproteobacteria > Ruthturnera)
Projected from a reference pathway through KEGG orthologs, so not all of it need apply to this organism.

Reactions
  D-Tagatose 6-phosphate <=> D-Tagatose 1,6-bisphosphate. D-Tagatose 6-phosphate + ATP <=> D-Tagatose 1,6-bisphosphate + ADP (R03236, EC 2.7.1.11). Catalysed by ATP-dependent phosphofructokinase / diphosphate-dependent phosphofructokinase: Rmag_0094.
  D-Glucose 1-phosphate <=> UDP-glucose. UTP + D-Glucose 1-phosphate <=> Diphosphate + UDP-glucose (R00289, EC 2.7.7.9). Catalysed by UTP--glucose-1-phosphate uridylyltransferase: Rmag_0885.
  D-Glucose 1-phosphate <=> alpha-D-Glucose 6-phosphate (R00959, EC 5.4.2.2). Catalysed by phosphomannomutase / phosphoglucomutase: Rmag_0456.

Name of this pathway: Galactose metabolism - Candidatus Ruthia magnifica (Calyptogena magnifica)
KEGG pathway rma00052
Class: Metabolism > Carbohydrate metabolism
